Organism: Arabidopsis thaliana
Source: MapMan bin assignment (PLAZA 5.0)

Complexes (66):
- SYP122 (syntaxin of plants 122)
- AT5G39630 (Vesicle transport v-SNARE family protein)
- NPSN13 (Putative plant snare 13)
- AT4G10170 (SNARE-like superfamily protein)
- AT1G16225 (Target SNARE coiled-coil domain protein)
- VAMP724 (vesicle-associated membrane protein 724)
- YKT61 (SNARE-like superfamily protein)
- ATSYP24 (syntaxin)
- VAMP714 (vesicle-associated membrane protein 714)
- ATYKT62 (Synaptobrevin family protein)
- NPSN12 (Putative plant snare 12)
- AT5G52990 (SNARE-like superfamily protein)
- SGR4 (Vesicle transport v-SNARE family protein)
- NPSN11 (Putative plant snare 11)
- SYP81 (syntaxin of plants 81)
- SYP32 (syntaxin of plants 32)
- AT4G27840 (SNARE-like superfamily protein)
- SYP124 (syntaxin of plants 124)
- SYP123 (syntaxin of plants 123)
- VAMP723 (vesicle-associated membrane protein 723)
- VAMP711 (vesicle-associated membrane protein 711)
- SNAP29 (synaptosomal-associated protein SNAP25-like 29)
- VAMP721 (vesicle-associated membrane protein 721)
- ATBET12 (Target SNARE coiled-coil domain protein)
- SYP125 (syntaxin of plants 125)
- SYP23 (syntaxin of plants 23)
- AT1G33475 (SNARE-like superfamily protein)
- SNAP33 (soluble N-ethylmaleimide-sensitive factor adaptor protein 33)
- VAMP725 (vesicle-associated membrane protein 725)
- AtSec20 (Sec20 family protein)
- SYP43 (syntaxin of plants 43)
- SYP41 (syntaxin of plants 41)
- VAMP726 (vesicle-associated membrane protein 726)
- AT5G52270 (SNARE-like superfamily protein)
- MEMB11 (membrin 11)
- SYP112 (syntaxin of plants 112)
- VTI1B (Vesicle transport v-SNARE family protein)
- VAMP713 (vesicle-associated membrane protein 713)
- SYP42 (syntaxin of plants 42)
- BS14A (BET1P/SFT1P-like protein 14A)
- SYP51 (syntaxin of plants 51)
- SYP111 (syntaxin of plants 111)
- SNAP30 (soluble N-ethylmaleimide-sensitive factor adaptor protein 30)
- VAMP712 (vesicle-associated membrane protein 712)
- SYP132 (syntaxin of plants 132)
- SYP73 (syntaxin of plants 73)
- VAM3 (Syntaxin/t-SNARE family protein)
- VAMP728 (vesicle-associated membrane protein 728)
- AT4G14600 (Target SNARE coiled-coil domain protein)
- SAR1
- GOS12 (golgi snare 12)
- SYP71 (syntaxin of plants 71)
- SYP121 (syntaxin of plants 121)
- AT1G16230 (Target SNARE coiled-coil domain protein)
- SYP72 (syntaxin of plants 72)
- AT1G29060 (Target SNARE coiled-coil domain protein)
- SYP131 (syntaxin of plants 131)
- SYP21 (syntaxin of plants 21)
- SYP31 (syntaxin of plants 31)
- GOS11 (golgi snare 11)
- SYP52 (syntaxin of plants 52)
- VTI13 (vesicle transport V-snare 13)
- SYP61 (syntaxin of plants 61)
- SEC22 (Synaptobrevin family protein)
- MEMB12 (membrin 12)
- VAMP727 (vesicle-associated membrane protein 727)

Regulation (7):
ALPHA-SNAP1, ALPHA-SNAP2, AT5G05570, DAW1, NSF, TNO1, VPS45

MapMan bin: Vesicle trafficking > post-Golgi trafficking > target membrane fusion
Identifier: 22.3.5
Parent bin: Vesicle trafficking > post-Golgi trafficking
Child terms with annotated genes: Vesicle trafficking > post-Golgi trafficking > target membrane fusion > membrane fusion complexes (66); Vesicle trafficking > post-Golgi trafficking > target membrane fusion > regulation (7)
